DNA replication in Enteractinococcus helveticum

Class: Genetic information processing. Proteins placed by automatic annotation (unreviewed entries).

Member: ribonucleoside-diphosphate reductase (EC 1.17.4.1). Genes: A6F49_14000 (A0A1B7LXF2), A6F49_14005 (A0A1B7LXZ8)
  a 2'-deoxyribonucleoside 5'-diphosphate + [thioredoxin]-disulfide + H2O = a ribonucleoside 5'-diphosphate + [thioredoxin]-dithiol [RHEA:23252]
